Organism: Halomonas korlensis. Proteins placed by automatic annotation (unreviewed entries).

Sub-pathway: (S)-tetrahydrodipicolinate from L-aspartate
Step 1 of 4: aspartate kinase (EC 2.7.2.4). Genes: SAMN04487955_104151 (A0A1I7HCN8)
  L-aspartate + ATP = 4-phospho-L-aspartate + ADP [RHEA:23776]
Step 2 of 4: aspartate-semialdehyde dehydrogenase (EC 1.2.1.11). Genes: asd (SAMN04487955_101338, A0A1I7FAC7)
  L-aspartate 4-semialdehyde + phosphate + NADP(+) = 4-phospho-L-aspartate + NADPH + H(+) [RHEA:24284]
Step 3 of 4: 4-hydroxy-tetrahydrodipicolinate synthase (EC 4.3.3.7). Genes: dapA (SAMN04487955_110148, A0A1I7JHE9)
  L-aspartate 4-semialdehyde + pyruvate = (2S,4S)-4-hydroxy-2,3,4,5-tetrahydrodipicolinate + H2O + H(+) [RHEA:34171]
Step 4 of 4: 4-hydroxy-tetrahydrodipicolinate reductase (EC 1.17.1.8). Genes: dapB (SAMN04487955_11622, A0A1I7K9D7)
  (S)-2,3,4,5-tetrahydrodipicolinate + NAD(+) + H2O = (2S,4S)-4-hydroxy-2,3,4,5-tetrahydrodipicolinate + NADH + H(+) [RHEA:35323]
  (S)-2,3,4,5-tetrahydrodipicolinate + NADP(+) + H2O = (2S,4S)-4-hydroxy-2,3,4,5-tetrahydrodipicolinate + NADPH + H(+) [RHEA:35331]

Sub-pathway: LL-2,6-diaminopimelate from (S)-tetrahydrodipicolinate (succinylase route)
Step 1 of 3: 2,3,4,5-tetrahydropyridine-2,6-dicarboxylate N-succinyltransferase (EC 2.3.1.117). Genes: dapD (SAMN04487955_104227, A0A1I7HFR4)
  (S)-2,3,4,5-tetrahydrodipicolinate + succinyl-CoA + H2O = (S)-2-succinylamino-6-oxoheptanedioate + CoA [RHEA:17325]
Step 3 of 3: succinyl-diaminopimelate desuccinylase (EC 3.5.1.18). Genes: dapE (SAMN04487955_104228, A0A1I7HGA5)
  N-succinyl-(2S,6S)-2,6-diaminopimelate + H2O = (2S,6S)-2,6-diaminopimelate + succinate [RHEA:22608]

Sub-pathway: DL-2,6-diaminopimelate from LL-2,6-diaminopimelate
Step 1 of 1: diaminopimelate epimerase (EC 5.1.1.7). Genes: dapF (SAMN04487955_11513, A0A1I7K612)
  (2S,6S)-2,6-diaminopimelate = meso-2,6-diaminopimelate [RHEA:15393]

Sub-pathway: L-lysine from DL-2,6-diaminopimelate
Step 1 of 1: diaminopimelate decarboxylase (EC 4.1.1.20). Genes: lysA (SAMN04487955_11512, A0A1I7K604)
  meso-2,6-diaminopimelate + H(+) = L-lysine + CO2 [RHEA:15101]

Pathway: L-lysine biosynthesis via DAP pathway (amino-acid biosynthesis) in Halomonas korlensis.
